Ubiquinone and other terpenoid-quinone biosynthesis - Phnomibacter ginsenosidimutans
KEGG pathway fls00130
Organism: Phnomibacter ginsenosidimutans (Prokaryotes > Bacteria > Bacteroidota > Phnomibacter)
Projected from a reference pathway through KEGG orthologs, so not all of it need apply to this organism.
Only part of this genome's gene assignments is listed here.
Class: Metabolism > Metabolism of cofactors and vitamins

## Menaquinone biosynthesis, futalosine pathway (module M00930, partly present)
1. Chorismate => 3-[(1-Carboxyvinyl)oxy]benzoate. Chorismate <=> 3-[(1-Carboxyvinyl)oxy]benzoate + H2O (R10666, EC 4.2.1.151). Catalysed by chorismate dehydratase: GLV81_09720.
2. 3-[(1-Carboxyvinyl)oxy]benzoate => 6-Amino-6-deoxyfutalosine. S-Adenosyl-L-methionine + 3-[(1-Carboxyvinyl)oxy]benzoate + H2O <=> 6-Amino-6-deoxyfutalosine + L-Methionine + HCO3- (R10667, EC 2.5.1.120). Catalysed by aminodeoxyfutalosine synthase: mqnE (GLV81_10245).
3. 6-Amino-6-deoxyfutalosine => Futalosine. 6-Amino-6-deoxyfutalosine + H2O <=> Futalosine + Ammonia (R10695, EC 3.5.4.40). Catalysed by aminodeoxyfutalosine deaminase: GLV81_00555.
4. Futalosine => Dehypoxanthine futalosine. Futalosine + H2O <=> Dehypoxanthine futalosine + Hypoxanthine (R08587, EC 3.2.2.26). Catalysed by futalosine hydrolase: mqnB (GLV81_15180).
5. Dehypoxanthine futalosine => Cyclic dehypoxanthine futalosine. Dehypoxanthine futalosine + S-Adenosyl-L-methionine <=> Cyclic dehypoxanthine futalosine + 5'-Deoxyadenosine + L-Methionine (R08588, EC 1.21.98.1). Catalysed by cyclic dehypoxanthinyl futalosine synthase: mqnC (GLV81_17345).
6. Cyclic dehypoxanthine futalosine => 1,4-Dihydroxy-6-naphthoate. Reaction R08589.

## Further reactions
1,4-Dihydroxy-2-naphthoyl-CoA => 1,4-Dihydroxy-2-naphthoate. 1,4-Dihydroxy-2-naphthoyl-CoA + H2O <=> 1,4-Dihydroxy-2-naphthoate + CoA (R07262, EC 3.1.2.28). Catalysed by 1,4-dihydroxy-2-naphthoyl-CoA hydrolase: GLV81_08730.
4-Hydroxybenzoate + all-trans-Polyprenyl diphosphate => 4-Hydroxy-3-polyprenylbenzoate. all-trans-Polyprenyl diphosphate + 4-Hydroxybenzoate <=> 4-Hydroxy-3-polyprenylbenzoate + Diphosphate (R05000, EC 2.5.1.39). Catalysed by 4-hydroxybenzoate polyprenyltransferase: GLV81_11355.
2-Methoxy-6-all-trans-polyprenyl-1,4-benzoquinol => 5-Methoxy-2-methyl-3-(all-trans-polyprenyl)benzene-1,4-diol. S-Adenosyl-L-methionine + 2-Methoxy-6-all-trans-polyprenyl-1,4-benzoquinol <=> S-Adenosyl-L-homocysteine + 5-Methoxy-2-methyl-3-(all-trans-polyprenyl)benzene-1,4-diol (R09737, EC 2.1.1.201). Catalysed by demethylmenaquinone methyltransferase / 2-methoxy-6-polyprenyl-1,4-benzoquinol methylase: ubiE (GLV81_11825).
Demethylmenaquinol => Menaquinol. Demethylmenaquinol + S-Adenosyl-L-methionine <=> Menaquinol + S-Adenosyl-L-homocysteine (R09736, EC 2.1.1.163). Catalysed by demethylmenaquinone methyltransferase / 2-methoxy-6-polyprenyl-1,4-benzoquinol methylase: ubiE.
4-Hydroxy-3-polyprenylbenzoate => 2-Polyprenylphenol. 2-Polyprenylphenol + CO2 <=> 4-Hydroxy-3-polyprenylbenzoate (R04985, EC 4.1.1.98). Catalysed by 4-hydroxy-3-polyprenylbenzoate decarboxylase: GLV81_06995; flavin prenyltransferase: GLV81_06425.
Phylloquinone => Phylloquinol. Phylloquinone + NADH + H+ <=> Phylloquinol + NAD+ (R03816, EC 1.6.5.2). Catalysed by NAD(P)H dehydrogenase (quinone): GLV81_01275.
Menaquinone => Menaquinol. Menaquinone + H+ + NADH <=> Menaquinol + NAD+ (R02964, EC 1.6.5.2). Catalysed by NAD(P)H dehydrogenase (quinone): GLV81_01275.
3-(4-Hydroxyphenyl)pyruvate => Homogentisate. 3-(4-Hydroxyphenyl)pyruvate + Oxygen <=> Homogentisate + CO2 (R02521, EC 1.13.11.27). Catalysed by 4-hydroxyphenylpyruvate dioxygenase: hppD (GLV81_10720).
2-Polyprenyl-6-methoxy-1,4-benzoquinone + S-Adenosyl-L-methionine <=> 2-Polyprenyl-3-methyl-6-methoxy-1,4-benzoquinone + S-Adenosyl-L-homocysteine (R08774). Catalysed by demethylmenaquinone methyltransferase / 2-methoxy-6-polyprenyl-1,4-benzoquinol methylase: ubiE.
